Organism: Thiocapsa bogorovii BBS, genome GCF_021228795.1 (Gammaproteobacteria); 15 of 25 orthologous groups of one pathway present.

- TssA, Type VI secretion system cap component TssA/VasJ/EvfE, contains ImpA_N domain (COG3515): LT988_RS23215 (WP_232407885.1, 350 aa)
- TssB, Type VI secretion system sheath component TssB/VipA/Hcp2 (COG3516): LT988_RS23210 (WP_232407884.1, 181 aa)
- TssC, Type VI secretion system sheath component TssC/VipB (COG3517): LT988_RS23205 (WP_232407883.1, 497 aa)
- TssD, Type VI secretion system tube protein TssD/Hcp (COG3157): LT988_RS23200 (WP_232407882.1, 162 aa)
- TssE, Type VI secretion system baseplate component TssE (COG3518): LT988_RS23190 (WP_232407880.1, 170 aa)
- TssF, Type VI secretion system baseplate component TssF/VasA (COG3519): LT988_RS23185 (WP_232407879.1, 625 aa)
- TssG, Type VI secretion system baseplate component TssG (COG3520): LT988_RS23180 (WP_232407878.1, 363 aa)
- TssI, Type VI secretion system spike component VgrG/TssI (COG3501): LT988_RS23105 (WP_232407863.1, 727 aa)
- TssJ, Type VI secretion system outer membrane lipoprotein TssJ/VasD/EvfM/SciN (COG3521): LT988_RS23070 (WP_232407856.1, 173 aa)
- TssK, Type VI secretion system baseplate component TssK/ImpJ/VasE (COG3522): LT988_RS23075 (WP_232407857.1, 445 aa)
- TssL, Type VI secretion system membrane component TssL/VasF/DotU (COG3455): LT988_RS23080 (WP_232407858.1, 452 aa)
- TssM, Type VI secretion system membrane component TssM/ImcF/VasK (COG3523): LT988_RS23085 (WP_232407859.1, 1186 aa)
- Fha1, Type VI secretion system component, contains N-terminal FHA domain (COG3456): LT988_RS23065 (WP_232407855.1, 564 aa)
- TagF, Type VI secretion system regulator TagF/ImpM/SciT (COG3913): LT988_RS23090 (WP_232407860.1, 257 aa)
- TagJ, Type VI secretion system component TagJ/ImpE (COG4455): LT988_RS23195 (WP_232407881.1, 273 aa)
Not found in this genome: TssN (COG6047), TssO (COG6048), PAAR (COG4104), TagO (COG6040), Tai4 (COG6045), Tsi6 (COG6042), Tsi6 (COG6043), TsiV (COG6046), Tae4 (COG6044), VasL (COG6041)

Pathway or system: Type VI secretion system.
